Peptidoglycan biosynthesis in Alkalibacillus haloalkaliphilus

Class: Cell wall biogenesis. Proteins placed by automatic annotation (unreviewed entries).

Member: D-alanine--D-alanine ligase (EC 6.3.2.4). Genes: ddl (AHA02nite_09530, A0A511W2K6)
  2 D-alanine + ATP = D-alanyl-D-alanine + ADP + phosphate + H(+) [RHEA:11224]
Member: UDP-N-acetylmuramate dehydrogenase (EC 1.3.1.98). Genes: murB2 (AHA02nite_04830, A0A511W0X8)
  UDP-N-acetyl-alpha-D-muramate + NADP(+) = UDP-N-acetyl-3-O-(1-carboxyvinyl)-alpha-D-glucosamine + NADPH + H(+) [RHEA:12248]
Member: glutamate racemase (EC 5.1.1.3). Genes: murI (AHA02nite_16140, A0A511W6B7)
  L-glutamate = D-glutamate [RHEA:12813]
Member: UDP-N-acetylmuramoyl-L-alanine--D-glutamate ligase (EC 6.3.2.9). Genes: murD (AHA02nite_05980, A0A511W633)
  UDP-N-acetyl-alpha-D-muramoyl-L-alanine + D-glutamate + ATP = UDP-N-acetyl-alpha-D-muramoyl-L-alanyl-D-glutamate + ADP + phosphate + H(+) [RHEA:16429]
Member: UDP-N-acetylglucosamine 1-carboxyvinyltransferase (EC 2.5.1.7). Genes: murAA (AHA02nite_00360, A0A511VZJ6), murA2 (AHA02nite_00690, A0A511W2I7)
  phosphoenolpyruvate + UDP-N-acetyl-alpha-D-glucosamine = UDP-N-acetyl-3-O-(1-carboxyvinyl)-alpha-D-glucosamine + phosphate [RHEA:18681]
Member: UDP-N-acetylmuramate--L-alanine ligase (EC 6.3.2.8). Genes: murC (AHA02nite_17160, A0A511W4D5)
  UDP-N-acetyl-alpha-D-muramate + L-alanine + ATP = UDP-N-acetyl-alpha-D-muramoyl-L-alanine + ADP + phosphate + H(+) [RHEA:23372]
Member: UDP-N-acetylmuramoyl-L-alanyl-D-glutamate--2,6-diaminopimelate ligase (EC 6.3.2.13). Genes: murE_1 (AHA02nite_05950, A0A511W151)
  UDP-N-acetyl-alpha-D-muramoyl-L-alanyl-D-glutamate + meso-2,6-diaminopimelate + ATP = UDP-N-acetyl-alpha-D-muramoyl-L-alanyl-gamma-D-glutamyl-meso-2,6-diaminopimelate + ADP + phosphate + H(+) [RHEA:23676]
Member: UDP-N-acetylmuramoyl-tripeptide--D-alanyl-D-alanine ligase (EC 6.3.2.10). Genes: murF (AHA02nite_05960, A0A511W142)
  D-alanyl-D-alanine + UDP-N-acetyl-alpha-D-muramoyl-L-alanyl-gamma-D-glutamyl-meso-2,6-diaminopimelate + ATP = UDP-N-acetyl-alpha-D-muramoyl-L-alanyl-gamma-D-glutamyl-meso-2,6-diaminopimeloyl-D-alanyl-D-alanine + ADP + phosphate + H(+) [RHEA:28374]
Member: phospho-N-acetylmuramoyl-pentapeptide-transferase (EC 2.7.8.13). Genes: mraY (AHA02nite_05970, A0A511W223)
  UDP-N-acetyl-alpha-D-muramoyl-L-alanyl-gamma-D-glutamyl-meso-2,6-diaminopimeloyl-D-alanyl-D-alanine + di-trans,octa-cis-undecaprenyl phosphate = di-trans,octa-cis-undecaprenyl diphospho-N-acetyl-alpha-D-muramoyl-L-alanyl-D-glutamyl-meso-2,6-diaminopimeloyl-D-alanyl-D-alanine + UMP [RHEA:28386]
Member: undecaprenyldiphospho-muramoylpentapeptide beta-N-acetylglucosaminyltransferase (EC 2.4.1.227). Genes: murG2 (AHA02nite_15720, A0A511W3X1)
  di-trans,octa-cis-undecaprenyl diphospho-N-acetyl-alpha-D-muramoyl-L-alanyl-D-glutamyl-meso-2,6-diaminopimeloyl-D-alanyl-D-alanine + UDP-N-acetyl-alpha-D-glucosamine = di-trans,octa-cis-undecaprenyl diphospho-[N-acetyl-alpha-D-glucosaminyl-(1->4)]-N-acetyl-alpha-D-muramoyl-L-alanyl-D-glutamyl-meso-2,6-diaminopimeloyl-D-alanyl-D-alanine + UDP + H(+) [RHEA:31227]
Other members. Genes: pbpB (AHA02nite_05930, A0A511W1B0), pbpC (AHA02nite_08650, A0A511W1W7), dacF (AHA02nite_09860, A0A511W2D1), dacA (AHA02nite_04540, A0A511W2U2), spoVD (AHA02nite_05940, A0A511W391), AHA02nite_23120 (A0A511W615), murE_2 (AHA02nite_16990, A0A511W764)
